A KEGG organism pathway
Organism: Muntiacus reevesi (Reeves' muntjac) (Eukaryotes > Animals > Mammals > Artiodactyla)
The steps and any description are KEGG's general ones. This genome's genes are matched to them by orthology.

[Interactions and regulation (reference wiring, genes placed by orthology)]
ATP6V1A group (ATP6V1A, ATP6V1B1, ATP6V1B2, ATP6V1C1, ATP6V1C2, ATP6V1D, ATP6V1E2, ATP6V1E1, ATP6V1F, ATP6V1G2, ATP6V1G3, ATP6V1G1, ATP6V0E1, ATP6V0E2, ATP6V0A2, ATP6V0A1, TCIRG1, ATP6V0A4, ATP6V0D2, ATP6V0D1, ATP6V1H, ATP6AP1, ATP6V0C, ATP6V0B, 136147861 [ATPeV1G]) activates H+ by phosphorylation.
ERO1A activates PDIA4.
GNAS/136159457 [GNAS] activates ADCY3/ADCY9.
KCNQ1 activates Potassium cation by phosphorylation.
KCNQ1 activates PRKACB/PRKACA, SLC12A2 and ADCY3/ADCY9 by phosphorylation via 3',5'-Cyclic AMP.
PRKACB/PRKACA activates ADCY3/ADCY9 by phosphorylation via 3',5'-Cyclic AMP.
PRKACB/PRKACA activates CFTR by phosphorylation.
CFTR activates Cl- by phosphorylation.
SLC12A2 activates Potassium cation, Sodium cation and Cl- by phosphorylation.
SLC12A2 activates PRKACB/PRKACA and ADCY3/ADCY9 by phosphorylation via 3',5'-Cyclic AMP.
PRKCA activates PLCG1/PLCG2 by phosphorylation via Diacylglycerol.
PRKCA activates ACTG1/ACTB by phosphorylation.

[Genes]
PLCG1 (136159600): phosphatidylinositol phospholipase C, gamma-1 [K01116; EC 3.1.4.11]
ATP6V1H (136144947): V-type H+-transporting ATPase subunit H [K02144]
ATP6V1A (136173645): V-type H+-transporting ATPase subunit A [K02145; EC 7.1.2.2]
ATP6V0D2 (136144990): V-type H+-transporting ATPase subunit d [K02146]
ATP6V0D1 (136161070): V-type H+-transporting ATPase subunit d [K02146]
ATP6V1B1 (136164489): (RefSeq) V-type proton ATPase subunit B, kidney isoform [K02147]
ATP6V1B2 (136176591): (RefSeq) V-type proton ATPase subunit B, brain isoform [K02147]
ATP6V1C1 (136144809): V-type H+-transporting ATPase subunit C [K02148]
ATP6V1C2 (136163838): V-type H+-transporting ATPase subunit C [K02148]
ATP6V1D (136171473): V-type H+-transporting ATPase subunit D [K02149]
ATP6V1E2 (136164414): V-type H+-transporting ATPase subunit E [K02150]
ATP6V1E1 (136173578): V-type H+-transporting ATPase subunit E [K02150]
ATP6V1F (136170750): V-type H+-transporting ATPase subunit F [K02151]
136147861: V-type H+-transporting ATPase subunit G [K02152]
ATP6V1G2 (136151703): V-type H+-transporting ATPase subunit G [K02152]
ATP6V1G3 (136169657): V-type H+-transporting ATPase subunit G [K02152]
ATP6V1G1 (136176483): V-type H+-transporting ATPase subunit G [K02152]
ATP6V0E1 (136146373): V-type H+-transporting ATPase subunit e [K02153]
ATP6V0E2 (136170851): V-type H+-transporting ATPase subunit e [K02153]
ATP6V0A2 (136146065): (RefSeq) V-type proton ATPase 116 kDa subunit a 2 [K02154]
ATP6V0A1 (136150270): (RefSeq) V-type proton ATPase 116 kDa subunit a 1 isoform X1 [K02154]
TCIRG1 (136169810): (RefSeq) V-type proton ATPase 116 kDa subunit a 3 [K02154]
ATP6V0A4 (136170717): (RefSeq) V-type proton ATPase 116 kDa subunit a 4 isoform X1 [K02154]
ATP6V0C (136160448): V-type H+-transporting ATPase 16kDa proteolipid subunit [K02155]
PRKCA (136150080): classical protein kinase C alpha type [K02677; EC 2.7.11.13]
ATP6V0B (136164505): V-type H+-transporting ATPase 21kDa proteolipid subunit [K03661]
ATP6AP1 (136154087): V-type H+-transporting ATPase S1 subunit [K03662]
PRKACB (136149744): protein kinase A [K04345; EC 2.7.11.11]
PRKACA (136155647): protein kinase A [K04345; EC 2.7.11.11]
GNAS (136159455): (RefSeq) guanine nucleotide-binding protein G(s) subunit alpha isoforms XLas isoform X1 [K04632]
136159457: neuroendocrine secretory protein 55 [K04632]
KCNQ1 (136169847): potassium voltage-gated channel KQT-like subfamily member 1 [K04926]
CFTR (136170312): cystic fibrosis transmembrane conductance regulator [K05031; EC 5.6.1.6]
ACTG1 (136149337): (RefSeq) actin, cytoplasmic 2 [K05692]
ACTB (136160283): (RefSeq) actin, cytoplasmic 1 [K05692]
PLCG2 (136160877): phosphatidylinositol phospholipase C, gamma-2 [K05859; EC 3.1.4.11]
TJP2 (136148595): tight junction protein 2 [K06098]
136153726: protein transport protein SEC61 subunit gamma and related proteins [K07342]
SEC61G (136166520): protein transport protein SEC61 subunit gamma and related proteins [K07342]
136149760: ADP-ribosylation factor 2 [K07937]
ARF1 (136155511): (RefSeq) ADP-ribosylation factor 1 [K07937]
ADCY3 (136163880): adenylate cyclase 3 [K08043; EC 4.6.1.1]
ADCY9 (136160490): adenylate cyclase 9 [K08049; EC 4.6.1.1]
SEC61B (136148778): protein transport protein SEC61 subunit beta [K09481]
PDIA4 (136170832): protein disulfide-isomerase A4 [K09582; EC 5.3.4.1]
KDELR2 (136160295): ER lumen protein retaining receptor [K10949]
KDELR1 (136161509): ER lumen protein retaining receptor [K10949]
KDELR3 (136174052): ER lumen protein retaining receptor [K10949]
ERO1A (136171458): ERO1-like protein alpha [K10950; EC 1.8.4.-]
SLC12A2 (136155935): solute carrier family 12 (sodium/potassium/chloride transporter), member 2 [K10951]
SEC61A2 (136159141): protein transport protein SEC61 subunit alpha [K10956]
SEC61A1 (136166970): protein transport protein SEC61 subunit alpha [K10956]

The pathway described above: Vibrio cholerae infection - Muntiacus reevesi (Reeves' muntjac)
KEGG pathway mree05110
Class: Human Diseases > Infectious disease: bacterial
